# Protein biosynthesis > organelle machinery > translation elongation > elongation factor (EF-Ts)

Organism: Quercus lobata
Source: MapMan bin assignment (PLAZA 5.0)

Genes assigned to this bin (3):
- EMB2726 (elongation factor Ts family protein)
- LOC115975746 (elongation factor Ts, mitochondrial-like)
- LOC115975750 (elongation factor Ts, mitochondrial-like)

Identifier: 17.7.4.2
Parent bin: Protein biosynthesis > organelle machinery > translation elongation
